Cysteine and methionine metabolism in unclassified Phascolarctobacterium (metagenomic species pangenome msp_0413)
Subsystem of Gut microbiome atlas model msp_0413, a genome-scale metabolic model of unclassified Phascolarctobacterium (metagenomic species pangenome msp_0413). It holds 24 reactions.
The model file names no subsystems; reactions are grouped by the subsystem or pathway that their identifiers have in BiGG, VMH, KEGG or MetaCyc, so a group may be only a fragment of its pathway.

- Adenosine + Homocysteine -> H2O + S-Adenosyl-homocysteine in the cytosol. S-Adenosyl-L-homocysteine hydrolase (EC 3.3.1.1), no gene assigned.
- H2O + S-Adenosyl-homocysteine <-> Adenine + S-Ribosylhomocysteine in the cytosol. S-Adenosyl-L-homocysteine homocysteinylribohydrolase (EC 3.2.2.9), no gene assigned.
- Phosphate + H+ + 5-Methylthioadenosine <-> Adenine + methylthioribose-1-phosphate in the cytosol. 5'-Methylthioadenosine:orthophosphate (EC 2.4.2.28), no gene assigned.
- methylthioribose-1-phosphate <-> methylthioribulose-1-phosphate in the cytosol. 5-Methylthio-5-deoxy-D-ribose-1-phosphate ketol-isomerase (EC 5.3.1.23), no gene assigned.
- Acetyl-CoA + L-Serine -> CoA + O-Acetyl-L-serine in the cytosol. serine O-acetyltransferase (EC 2.3.1.30), no gene assigned.
- H2S + O-Acetyl-L-serine -> Acetate + H+ + L-Cysteine in the cytosol. O3-Acetyl-L-serine acetate-lyase (adding hydrogen sulfide) (EC 2.5.1.47, 2.5.1.65, 4.2.99.8), no gene assigned.
- H2O + L-Cysteine -> NH3 + Pyruvate + H2S in the cytosol. L-Cysteine L-homocysteine-lyase (deaminating) (EC 4.1.99.1, 4.4.1.1, 4.4.1.8), no gene assigned.
- H2O + L-Cystine <-> NH3 + Pyruvate + Thiocysteine in the cytosol. L-Cystine Lysteine-lyase (deaminating) (EC 4.4.1.1, 4.4.1.8), no gene assigned.
- 2-Oxoglutarate + L-Cysteine <-> L-Glutamate + Mercaptopyruvate in the cytosol. L-Cysteine:2-oxoglutarate aminotransferase (EC 2.6.1.3, 2.6.1.1), no gene assigned.
- 2-Oxoglutarate + L-Cysteate <-> L-Glutamate + 3-Sulfopyruvate in the cytosol. L-Cysteate:2-oxoglutarate aminotransferase (EC 2.6.1.1), no gene assigned.
- L-Glutamate + 3-Sulfinopyruvate -> 2-Oxoglutarate + 3-Sulfinoalanine in the cytosol. 3-Sulfino-L-alanine:2-oxoglutarate aminotransferase (EC 2.6.1.1), no gene assigned.
- L-Glutamate + 4-methylthio 2-oxobutyrate <-> 2-Oxoglutarate + L-Methionine in the cytosol. 2-keto-4-methylthiobutyrate transamination (EC 2.6.1.5, 2.6.1.57), no gene assigned.
- H2O + ATP + L-Methionine <-> Phosphate + PPi + S-Adenosyl-L-methionine in the cytosol. ATP:L-methione S-adenosyltransferase (EC 2.5.1.6), no gene assigned.
- S-Adenosyl-L-methionine + H+ -> CO2 + S-Adenosylmethioninamine in the cytosol. S-Adenosyl-L-methionine carboxy-lyase (EC 4.1.1.50), no gene assigned.
- Putrescine + S-Adenosylmethioninamine -> H+ + 5-Methylthioadenosine + Spermidine in the cytosol. S-Adenosylmethioninamine:putrescine 3-aminopropyltransferase (EC 2.5.1.16), no gene assigned.
- Spermidine + S-Adenosylmethioninamine -> H+ + 5-Methylthioadenosine + Spermine in the cytosol. S-Adenosylmethioninamine:putrescine 3-aminopropyltransferase (EC 2.5.1.16, 2.5.1.22), no gene assigned.
- S-Adenosyl-L-methionine + DNA cytosine -> S-Adenosyl-homocysteine + H+ + DNA 5-methylcytosine in the cytosol. S-Adenosyl-L-methionine:DNA (cytosine-5-)-methyltransferase (EC 2.1.1.37), no gene assigned.
- H2O + L-Methionine <-> NH3 + 2-Oxobutyrate + MTTL in the cytosol. L-Methionine methanethiol-lyase (deaminating) (EC 4.4.1.11), no gene assigned.
- NADH + H+ + 3-Sulfopyruvate -> NAD + (S)-3-Sulfolactate in the cytosol. (R)-2-Hydroxyacid:NAD+ oxidoreductase (EC 1.1.1.272), no gene assigned.
- NADH + H+ + Mercaptopyruvate -> NAD + 3-Mercaptolactate in the cytosol. 3-Mercaptolactate:NAD+ oxidoreductase (EC 1.1.1.27), no gene assigned.
- L-Serine <-> H2O + Dehydroalanine in the cytosol. L-Serine hydro-lyase (deaminating) (EC 4.3.1.17), no gene assigned.
- 5-Methyltetrahydrofolate + Homocysteine -> L-Methionine + Tetrahydrofolate in the cytosol. 5-Methyltetrahydrofolate:L-homocysteine S-methyltransferase (EC 2.1.1.13, 2.1.1.14), no gene assigned.
- Acetyl-CoA + L-Homoserine -> CoA + O-Acetyl-L-homoserine in the cytosol. Acetyl-CoA:L-homoserine O-acetyltransferase (EC 2.3.1.31), no gene assigned.
- Succinyl-CoA + L-Homoserine -> CoA + O-Succinyl-L-homoserine in the cytosol. Succinyl-CoA:L-homoserine O-succinyltransferase (EC 2.3.1.46), no gene assigned.